DTTP biosynthesis in Beijerinckia indica subsp. indica ATCC 9039

Class: Pyrimidine metabolism. Proteins placed by automatic annotation (unreviewed entries).

Member: thymidylate synthase (FAD) (EC 2.1.1.148). Genes: thyX (Bind_0769, B2IH05)
  dUMP + (6R)-5,10-methylene-5,6,7,8-tetrahydrofolate + NADPH + H(+) = dTMP + (6S)-5,6,7,8-tetrahydrofolate + NADP(+) [RHEA:29043]
